Nitrate reduction (assimilation) in Cupriavidus lacunae

Class: Nitrogen metabolism. Proteins placed by automatic annotation (unreviewed entries).

Other members. Genes: DN412_38835 (A0A370NHM2)
